Ethanolamine degradation in Paenibacillus baekrokdamisoli

Class: Amine and polyamine degradation. Proteins placed by automatic annotation (unreviewed entries).

Member: ethanolamine ammonia-lyase (EC 4.3.1.7). Genes: eutC (Back11_59870, A0A3G9J260), eutB (Back11_59860, A0A3G9JFF0)
  ethanolamine = acetaldehyde + NH4(+) [RHEA:15313]
